Organism: Rosa multiflora
Source: RmultifloraCyc enzyme list, placed on PMN pathways by enzyme name (computationally predicted pathway/genome database)

Reactions in order:
1. S-adenosyl-L-methionine + O-phosphoethanolamine => H+ + S-adenosyl-L-homocysteine + N-methylethanolamine phosphate (EC 2.1.1.103)
   enzyme: phosphoethanolamine N-methyltransferase, encoded by RMU_SC0023299.1_G000001, RMU_SC0023300.1_G000001, RMU_SC0001208.1_G000086, RMU_SC0007724.1_G000003, RMU_SC0008931.1_G000001, RMU_SC0003877.1_G000004, RMU_SC0010235.1_G000004, RMU_SSC0000282.1_G000015
2. S-adenosyl-L-methionine + N-methylethanolamine phosphate => H+ + N-dimethylethanolamine phosphate + S-adenosyl-L-homocysteine (EC 2.1.1.103)
   no enzyme is linked to this step in the database
3. H+ + N-dimethylethanolamine phosphate + CTP => CDP-N-dimethylethanolamine + diphosphate (EC 2.7.7)
   no enzyme is linked to this step in the database
4. CDP-N-dimethylethanolamine + a 1,2-diacyl-sn-glycerol => a phosphatidyl-N-dimethylethanolamine + CMP + H+ (EC 2.7.8)
   no enzyme is linked to this step in the database
5. S-adenosyl-L-methionine + a phosphatidyl-N-dimethylethanolamine => a phosphatidylcholine + S-adenosyl-L-homocysteine + H+ (EC 2.1.1.71)
   no enzyme is linked to this step in the database

Genes (8): RMU_SC0023299.1_G000001, RMU_SC0023300.1_G000001, RMU_SC0001208.1_G000086, RMU_SC0007724.1_G000003, RMU_SC0008931.1_G000001, RMU_SC0003877.1_G000004, RMU_SC0010235.1_G000004, RMU_SSC0000282.1_G000015

This is the pathway phosphatidylcholine biosynthesis IV

Identifier: PWY4FS-4
Pathway class: Phosphatidylcholine Biosynthesis
Evidence in the reference record: experimental
References: PMID 7998981, 16666464, 16666397

Summary (from the reference record of this pathway):
Phosphatidylcholine is one of the major constituents of membrane phospholipids (see superpathway of phospholipid biosynthesis II (plants)). The phosphatidylcholine biosynthetic pathways vary among different organisms. There are at least four alternative routes have been reported in plants. Two additional routes were reported in animals[PMID 438165] and bacteria[PMID 10858449]. 1) The Kennedy pathway (phosphatidylcholine biosynthesis I) depends on choline kinase and on the availability of choline. 2) The second pathway (phosphatidylcholine biosynthesis II) depends on three consecutive N-methylation steps that are carried out on phospho-bases, phosphoethanolamine, phospho-N-methylethanolamine, and phospho-N-dimethylethanolamine. 3) The third pathway (phosphatidylcholine biosynthesis IV) depends on an initial N-methylation with phospho-base phosphoethanolamine, and followed by two downstream N-methylations on phosphatidyl-bases, phosphatidyl-N-methylethanolamine and phosphatidyl-N-dimethylethanolamine. In plants, phosphatidyl-N-methylethanolamine is believed to be derived from CDP-methylethanolamine, whereas in animals, it is a direct methylation product from phosphatidylethanolamine[PMID 438165]. 4) The forth pathway (depicted here) depends on two N-methylations with phospho-base phosphoethanolamine and phospho-N-methylethanolamine, followed by a downstream N-methylation on phosphatidyl-base phosphatidyl-N-dimethylethanolamine. Radio tracer experiments with crude cell extracts suggested such a pathway in carrot[PMID 16666464] and in olive[PMID 7998981].
